One subsystem of Hypericibacter-adhaerens (paromita98/RECONSTRUCTION-OF-GENOME-SCALE-METABOLIC-MODEL), a genome-scale metabolic model of Hypericibacter adhaerens: 19 reactions and 2 genes.

1. Succinyl-CoA:acetyl-CoA C-acyltransferase, EC 2.3.1.9, 2.3.1.16
   CoA + 3-Oxoadipyl-CoA => Acetyl-CoA + Succinyl-CoA  (cytosol)
   Genes: NZ_CP042582_1_4502391_4503671 or NZ_CP042582_1_4973085_4971922

2. acetyl-CoA:propanoyl-CoA 2-C-acetyltransferase, EC 2.3.1.9, 2.3.1.16
   Acetyl-CoA + Propionyl-CoA <=> CoA + 2-Methylacetoacetyl-CoA  (cytosol)
   Genes: NZ_CP042582_1_4502391_4503671 or NZ_CP042582_1_4973085_4971922

3. butanoyl-CoA:acetyl-CoA C-butanoyltransferase, EC 2.3.1.9, 2.3.1.16
   Acetyl-CoA + Butyryl-CoA <=> CoA + 3-Oxohexanoyl-CoA  (cytosol)
   Genes: NZ_CP042582_1_4502391_4503671 or NZ_CP042582_1_4973085_4971922

4. Octanoyl-CoA:acetyl-CoA C-acyltransferase, EC 2.3.1.9, 2.3.1.16
   Acetyl-CoA + Octanoyl-CoA <=> CoA + 3-Oxodecanoyl-CoA  (cytosol)
   Genes: NZ_CP042582_1_4502391_4503671 or NZ_CP042582_1_4973085_4971922

5. myristoyl-CoA:acetylCoA C-myristoyltransferase, EC 2.3.1.9, 2.3.1.16
   Acetyl-CoA + Myristoyl-CoA <=> CoA + 3-Oxopalmitoyl-CoA  (cytosol)
   Genes: NZ_CP042582_1_4502391_4503671 or NZ_CP042582_1_4973085_4971922

6. Decanoyl-CoA:acetyl-CoA C-acyltransferase, EC 2.3.1.9, 2.3.1.16
   Acetyl-CoA + Decanoyl-CoA <=> CoA + 3-Oxododecanoyl-CoA  (cytosol)
   Genes: NZ_CP042582_1_4502391_4503671 or NZ_CP042582_1_4973085_4971922

7. Hexanoyl-CoA:acetyl-CoA C-acyltransferase, EC 2.3.1.9, 2.3.1.16
   Acetyl-CoA + Hexanoyl-CoA <=> CoA + 3-Oxooctanoyl-CoA  (cytosol)
   Genes: NZ_CP042582_1_4502391_4503671 or NZ_CP042582_1_4973085_4971922

8. rxn03796, EC 2.3.1.9, 2.3.1.16
   CoA + Benzoyl acetyl-CoA <=> H+ + Acetyl-CoA + Benzoyl-CoA  (cytosol)
   Genes: NZ_CP042582_1_4502391_4503671 or NZ_CP042582_1_4973085_4971922

9. Acyl-CoA:acetyl-CoA C-acyltransferase, EC 2.3.1.9, 2.3.1.16
   Acetyl-CoA + Acyl-CoA <=> CoA + 3-Oxoacyl-CoA  (cytosol)
   Genes: NZ_CP042582_1_4502391_4503671 or NZ_CP042582_1_4973085_4971922

10. Lauroyl-CoA:acetyl-CoA C-acyltransferase, EC 2.3.1.9, 2.3.1.16
   Acetyl-CoA + Lauroyl-CoA <=> CoA + 3-Oxotetradecanoyl-CoA  (cytosol)
   Genes: NZ_CP042582_1_4502391_4503671 or NZ_CP042582_1_4973085_4971922

11. rxn07681, EC 2.3.1.9, 2.3.1.16
   Acetyl-CoA + OPC6-CoA <=> CoA + 3-Oxo-OPC8-CoA  (cytosol)
   Genes: NZ_CP042582_1_4502391_4503671 or NZ_CP042582_1_4973085_4971922

12. rxn07685, EC 2.3.1.9, 2.3.1.16
   Acetyl-CoA + OPC4-CoA <=> CoA + 3-Oxo-OPC6-CoA  (cytosol)
   Genes: NZ_CP042582_1_4502391_4503671 or NZ_CP042582_1_4973085_4971922

13. rxn07689, EC 2.3.1.9, 2.3.1.16
   Acetyl-CoA + (+)-7-Isojasmonic acid CoA <=> CoA + 3-Oxo-OPC4-CoA  (cytosol)
   Genes: NZ_CP042582_1_4502391_4503671 or NZ_CP042582_1_4973085_4971922

14. rxn07727, EC 2.3.1.9, 2.3.1.16
   Acetyl-CoA + (4Z,7Z,10Z,13Z,16Z,19Z)-Docosahexaenoyl-CoA <=> CoA + (6Z,9Z,12Z,15Z,18Z,21Z)-3-Oxotetracosahexa-6,9,12,15,18,21-enoyl-CoA  (cytosol)
   Genes: NZ_CP042582_1_4502391_4503671 or NZ_CP042582_1_4973085_4971922

15. rxn07743, EC 2.3.1.9, 2.3.1.16
   Acetyl-CoA + (4Z,7Z,10Z,13Z,16Z)-Docosapentaenoyl-CoA <=> CoA + (6Z,9Z,12Z,15Z,18Z)-3-Oxotetracosapenta-6,9,12,15,18-enoyl-CoA  (cytosol)
   Genes: NZ_CP042582_1_4502391_4503671 or NZ_CP042582_1_4973085_4971922

16. 7-methyl-3-oxo-6-octenoyl-CoA:acetyl-CoA C-acyltransferase, EC 2.3.1.9, 2.3.1.16
   CoA + 7-Methyl-3-oxo-6-octenoyl-CoA <=> Acetyl-CoA + 5-Methylhex-4-enoyl-CoA  (cytosol)
   Genes: NZ_CP042582_1_4502391_4503671 or NZ_CP042582_1_4973085_4971922

17. 3-methylcrotonyl-CoA:acetyl-CoA C-acyltransferase, EC 2.3.1.9, 2.3.1.16
   CoA + 5-Methyl-3-oxo-4-hexenoyl-CoA <=> H+ + Acetyl-CoA + Dimethylacryloyl-CoA  (cytosol)
   Genes: NZ_CP042582_1_4502391_4503671 or NZ_CP042582_1_4973085_4971922

18. acetyl-CoA C-acyltransferase, putative / 3-ketoacyl-CoA thiolase, putative, EC 2.3.1.9, 2.3.1.16
   CoA + 3alpha,7alpha-Dihydroxy-5beta-24-oxocholestanoyl-CoA => Propionyl-CoA + Chenodeoxyglycocholoyl-CoA  (cytosol)
   Genes: NZ_CP042582_1_4502391_4503671 or NZ_CP042582_1_4973085_4971922

19. 3-ketoacyl-CoA thiolase, EC 2.3.1.9, 2.3.1.16
   CoA + 3-Oxostearoyl-CoA => H+ + Acetyl-CoA + Palmitoyl-CoA  (cytosol)
   Genes: NZ_CP042582_1_4502391_4503671 or NZ_CP042582_1_4973085_4971922

Subsystem: 10-trans-heptadecenoyl-CoA degradation (MFE-dependent, yeast)